Organism: Aureobasidium subglaciale EXF-2481. Proteins placed by automatic annotation (unreviewed entries).

Sub-pathway: dimethylallyl diphosphate from isopentenyl diphosphate
Step 1 of 1: isopentenyl-diphosphate Delta-isomerase (EC 5.3.3.2). Genes: AUEXF2481DRAFT_61050 (A0A074YR99)
  isopentenyl diphosphate = dimethylallyl diphosphate [RHEA:23284]

Pathway: dimethylallyl diphosphate biosynthesis (isoprenoid biosynthesis) in Aureobasidium subglaciale EXF-2481.
